One subsystem of AGORA2 Bifidobacterium adolescentis ERR1203960, a genome-scale metabolic model of Bifidobacterium adolescentis ERR1203960, version 2.01: 3 reactions and 2 genes.

reaction | equation | compartment | EC | gene rule | PMID
ATP:(R)-Glycerate 3-Phosphotransferase Ec:2.7.1.31 | ATP + D-glycerate → 3-Phospho-D-glycerate + ADP + proton | cytosol | 2.7.1.31 | ERR1203960.contigs.RAST.CDS.1834 | -
Isocitrate:NADP+ Oxidoreductase (Decarboxylating) Ec:1.1.1.42 | Isocitrate + Nicotinamide adenine dinucleotide phosphate ⇌ oxalatosuccinate(3-) + proton + Nicotinamide adenine dinucleotide phosphate - reduced | cytosol | 1.1.1.42 | ERR1203960.contigs.RAST.CDS.1282 | -
Oxalosuccinate:NADP+ Oxidoreductase (Decarboxylating) Ec:1.1.1.42 | oxalatosuccinate(3-) + proton → 2-Oxoglutarate + Carbon dioxide | cytosol | 1.1.1.42 | ERR1203960.contigs.RAST.CDS.1282 | -

Genes: ERR1203960.contigs.RAST.CDS.1282, ERR1203960.contigs.RAST.CDS.1834

Subsystem: Unassigned